A KEGG organism pathway
Organism: Aminipila butyrica (Prokaryotes > Bacteria > Clostridia > Aminipila)
Genes are placed on KEGG's reference pathway by orthology. The organism may not use every step.

Interactions and regulation (reference wiring, genes placed by orthology):
  Orthophosphate is linked to Ami103574_07995 [phoR]/Ami103574_15515 [phoR] (relation type not given).
  Ami103574_07995 [phoR]/Ami103574_15515 [phoR] activates Ami103574_07990 [phoB1]/Ami103574_15520 [phoB1] by phosphorylation.
  Potassium cation activates Ami103574_00960 [kdpD]/Ami103574_10565 [kdpD].
  Ami103574_00960 [kdpD]/Ami103574_10565 [kdpD] activates Ami103574_00965 [kdpE]/Ami103574_10560 [kdpE] by phosphorylation.
  Ami103574_00965 [kdpE]/Ami103574_10560 [kdpE] induces expression of kdpA and kdpB.

Genes:
  Ami103574_07995: hypothetical protein [K07636; EC 2.7.13.3]
  Ami103574_15515: PAS domain S-box protein [K07636; EC 2.7.13.3]
  Ami103574_07990: response regulator transcription factor [K07658]
  Ami103574_15520: response regulator transcription factor [K07658]
  Ami103574_15545: phosphate ABC transporter substrate-binding protein [K02040]
  Ami103574_01855: trypsin-like serine protease [K04771; EC 3.4.21.107]
  Ami103574_03270: flagellin [K02406]
  Ami103574_03315: FliA/WhiG family RNA polymerase sigma factor [K02405]
  motA (Ami103574_05195): flagellar motor stator protein MotA [K02556]
  Ami103574_15175: biopolymer transporter ExbB [K02556]
  Ami103574_00960: sensor histidine kinase KdpD [K07646; EC 2.7.13.3]
  Ami103574_10565: DUF4118 domain-containing protein [K07646; EC 2.7.13.3]
  Ami103574_00965: response regulator transcription factor [K07667]
  Ami103574_10560: response regulator transcription factor [K07667]
  kdpA (Ami103574_00950): potassium-transporting ATPase subunit KdpA [K01546]
  kdpB (Ami103574_00945): potassium-transporting ATPase subunit KdpB [K01547; EC 7.2.2.6]
  Ami103574_00940: K(+)-transporting ATPase subunit

This pathway is Two-component system - Aminipila butyrica.
KEGG pathway abut02020
Class: Environmental Information Processing > Signal transduction

Modules complete in this genome:
  Vancomycin resistance, D-Ala-D-Ser type (M00652)
